A KEGG organism pathway
Organism: Photorhabdus laumondii subsp. laumondii TTO1 (Prokaryotes > Bacteria > Enterobacteria > Photorhabdus)
Genes are placed on KEGG's reference pathway by orthology. The organism may not use every step.

Reaction sequence 1 (genes listed for only part of it)
1. Pyruvate => (R)-2-Methylmalate. Reaction R07399. No gene is listed for this step.
2. (R)-2-Methylmalate <=> 2-Methylmaleate. (R)-2-Methylmalate <=> 2-Methylmaleate + H2O (R03896, EC 4.2.1.35). Catalysed by 3-isopropylmalate/(R)-2-methylmalate dehydratase large subunit: leuC (plu3675), unnamed protein product (plu1869); 3-isopropylmalate/(R)-2-methylmalate dehydratase small subunit: leuD (plu3676), unnamed protein product (plu1870).
3. 2-Methylmaleate <=> D-erythro-3-Methylmalate. 2-Methylmaleate + H2O <=> D-erythro-3-Methylmalate (R03898, EC 4.2.1.35). Catalysed by 3-isopropylmalate/(R)-2-methylmalate dehydratase large subunit: leuC, unnamed protein product; 3-isopropylmalate/(R)-2-methylmalate dehydratase small subunit: leuD, unnamed protein product.
4. D-erythro-3-Methylmalate <=> 2-Oxobutanoate. 2-Oxobutanoate + CO2 + NADH + H+ <=> D-erythro-3-Methylmalate + NAD+ (R00994, EC 1.1.1.85). Catalysed by 3-isopropylmalate dehydrogenase: leuB (plu3674).

Further reactions
- Pyruvate => (S)-2-Acetolactate. (S)-2-Acetolactate + CO2 <=> 2 Pyruvate (R00226, EC 2.2.1.6). Catalysed by acetolactate synthase I/II/III large subunit: ilvI (plu3666), ilvG (plu4685); acetolactate synthase I/III small subunit: ilvH (plu3665); acetolactate synthase II small subunit: ilvM (plu4684).
- Itaconate <=> Itaconyl-CoA. ATP + Itaconate + CoA <=> ADP + Orthophosphate + Itaconyl-CoA (R02404, EC 6.2.1.5). Catalysed by succinyl-CoA synthetase alpha subunit: sucD (plu1433); succinyl-CoA synthetase beta subunit: sucC (plu1432).

Name of this pathway: C5-Branched dibasic acid metabolism - Photorhabdus laumondii subsp. laumondii TTO1
KEGG pathway plu00660
Class: Metabolism > Carbohydrate metabolism
